# RNA polymerase - Spiribacter curvatus
KEGG pathway spiu03020
Organism: Spiribacter curvatus (Prokaryotes > Bacteria > other Gammaproteobacteria > Spiribacter)
Derived from the reference map by orthology, which does not show that the pathway is active here.
Class: Genetic Information Processing > Transcription

Genes:
rpoB (SPICUR_08315): DNA-directed RNA polymerase subunit beta [K03043; EC 2.7.7.6]
SPICUR_08310: DNA-directed RNA polymerase subunit beta' [K03046; EC 2.7.7.6]
SPICUR_08165: DNA-directed RNA polymerase subunit alpha [K03040; EC 2.7.7.6]
SPICUR_01535: hypothetical protein [K03060; EC 2.7.7.6]
